Organism: Manihot esculenta
Source: MapMan bin assignment (MapMan store resource 540)

Genes assigned to this bin (1):
- LOC110618133 (general transcription factor 3C polypeptide 3)

MapMan bin: RNA biosynthesis > RNA polymerase III-dependent transcription > TFIIIc transcription factor complex > component TFC4/Tau131
Identifier: 15.4.4.4
Parent bin: RNA biosynthesis > RNA polymerase III-dependent transcription > TFIIIc transcription factor complex
